Organism: Nocardia farcinica IFM 10152. Proteins placed by automatic annotation (unreviewed entries).

Sub-pathway: (S)-tetrahydrodipicolinate from L-aspartate
Step 1 of 4: aspartate kinase (EC 2.7.2.4). Genes: NFA_3180 (Q5Z331)
  L-aspartate + ATP = 4-phospho-L-aspartate + ADP [RHEA:23776]
Step 2 of 4: aspartate-semialdehyde dehydrogenase (EC 1.2.1.11). Genes: asd (NFA_3190, Q5Z330)
  L-aspartate 4-semialdehyde + phosphate + NADP(+) = 4-phospho-L-aspartate + NADPH + H(+) [RHEA:24284]
Step 3 of 4: 4-hydroxy-tetrahydrodipicolinate synthase (EC 4.3.3.7). Genes: dapA (NFA_38690, Q5YSX4), dapA2 (NFA_26720, Q5YWC2)
  L-aspartate 4-semialdehyde + pyruvate = (2S,4S)-4-hydroxy-2,3,4,5-tetrahydrodipicolinate + H2O + H(+) [RHEA:34171]

Sub-pathway: LL-2,6-diaminopimelate from (S)-tetrahydrodipicolinate (succinylase route)
Step 1 of 3: 2,3,4,5-tetrahydropyridine-2,6-dicarboxylate N-succinyltransferase (EC 2.3.1.117). Genes: dapD (NFA_47420, Q5YQE7)
  (S)-2,3,4,5-tetrahydrodipicolinate + succinyl-CoA + H2O = (S)-2-succinylamino-6-oxoheptanedioate + CoA [RHEA:17325]

Sub-pathway: DL-2,6-diaminopimelate from LL-2,6-diaminopimelate
Step 1 of 1: diaminopimelate epimerase (EC 5.1.1.7). Genes: dapF (NFA_38290, Q5YT14)
  (2S,6S)-2,6-diaminopimelate = meso-2,6-diaminopimelate [RHEA:15393]

Sub-pathway: L-lysine from DL-2,6-diaminopimelate
Step 1 of 1: diaminopimelate decarboxylase (EC 4.1.1.20). Genes: lysA (NFA_10480, Q5Z0Z8)
  meso-2,6-diaminopimelate + H(+) = L-lysine + CO2 [RHEA:15101]

Pathway: L-lysine biosynthesis via DAP pathway (amino-acid biosynthesis) in Nocardia farcinica IFM 10152.
